Organism: Mus musculus (translated from human by orthology)
Evidence: text mining, prediction, high-throughput screens or automatic expansion of pathway diagrams; not curated as such by hand

Text-mined or predicted regulation:
1. Transcription factors without a cited paper, each regulates transcription of [this gene product]: Fos [PAZAR, DoRothEA confidence D]

Target: Baat
Identifier: Q91X34
Protein name: Bile acid-CoA:amino acid N-acyltransferase